RNA processing > RNA 3'-end processing > snRNA maturation > DSP snRNA processing complex > component DSP1
Ananas comosus, MapMan bin assignment (PLAZA 5.0)

Identifier: 16.3.2.1.1
Parent bin: RNA processing > RNA 3'-end processing > snRNA maturation > DSP snRNA processing complex

Genes assigned to this bin (2):
- Aco028400
- LOC109710517 (uncharacterized LOC109710517)
